Organism: Pseudoduganella aquatica. Proteins placed by automatic annotation (unreviewed entries).

Member: phosphoenolpyruvate carboxykinase (GTP) (EC 4.1.1.32). Genes: pckG (GTP77_01880, A0A7X4H8B8)
  oxaloacetate + GTP = phosphoenolpyruvate + GDP + CO2 [RHEA:10388]
Member: pyruvate, water dikinase (EC 2.7.9.2). Genes: ppsA (GTP77_16075, A0A7X4KN60)
  pyruvate + ATP + H2O = phosphoenolpyruvate + AMP + phosphate + 2 H(+) [RHEA:11364]
Member: glucose-6-phosphate isomerase (EC 5.3.1.9). Genes: pgi (GTP77_18465, A0A7X4KMI8)
  alpha-D-glucose 6-phosphate = beta-D-fructose 6-phosphate [RHEA:11816]
Member: triose-phosphate isomerase (EC 5.3.1.1). Genes: tpiA (GTP77_09565, A0A7X4HAE2)
  D-glyceraldehyde 3-phosphate = dihydroxyacetone phosphate [RHEA:18585]

Pathway: gluconeogenesis (carbohydrate biosynthesis) in Pseudoduganella aquatica.
